A KEGG organism pathway
Organism: Oscillibacter hominis (Prokaryotes > Bacteria > Clostridia > Oscillibacter)
Derived from the reference map by orthology, which does not show that the pathway is active here.
Only part of this genome's gene assignments is listed here.

Reactions
* 2,4-Diamino-6-nitrotoluene <=> 2,4-Diamino-6-hydroxylaminotoluene (R08034, EC 1.2.7.1). Catalysed by pyruvate ferredoxin oxidoreductase alpha subunit: porA (H8790_09380); 2-oxoisovalerate/pyruvate ferredoxin oxidoreductase gamma subunit: H8790_09390.

The pathway described above: Nitrotoluene degradation - Oscillibacter hominis
KEGG pathway ohi00633
Class: Metabolism > Xenobiotics biodegradation and metabolism
